Glycolysis / Gluconeogenesis in Nitrosococcus halophilus Nc 4
Subsystem of EMBL GEMs Nitrosococcus halophilus Nc 4, a genome-scale metabolic model of Nitrosococcus halophilus Nc 4. It holds 18 reactions and 37 genes.
The model file names no subsystems; reactions are grouped by the subsystem or pathway that their identifiers have in BiGG, VMH, KEGG or MetaCyc, so a group may be only a fragment of its pathway.

1. Enolase (ENO), EC 4.2.1.11
   D-Glycerate 2-phosphate <-> H2O + Phosphoenolpyruvate  (cytosol)
   Genes: WP_013033615.1

2. Pyruvate kinase (PYK), EC 2.7.1.40
   ADP + H+ + Phosphoenolpyruvate -> ATP + Pyruvate  (cytosol)
   Genes: WP_013033882.1 or WP_013034323.1 or WP_041355049.1

3. Pyruvate dehydrogenase (PDH), EC 2.3.1.12
   Coenzyme A + Nicotinamide adenine dinucleotide + Pyruvate -> Acetyl-CoA + CO2 + Nicotinamide adenine dinucleotide - reduced  (cytosol)
   Genes: (WP_013031217.1 and WP_013033815.1 and WP_013033816.1) or (WP_013033118.1 and WP_013033815.1 and WP_013033817.1) or (WP_013033815.1 and WP_013033816.1 and WP_013033817.1) or (WP_013033815.1 and WP_013033816.1 and WP_049780664.1)

4. Phosphoenolpyruvate synthase (PPS), EC 2.7.9.2
   ATP + H2O + Pyruvate -> AMP + 2 H+ + Phosphoenolpyruvate + Phosphate  (cytosol)
   Genes: WP_013032589.1 or WP_013034409.1

5. Hexokinase (D-glucose:ATP) (HEX1), EC 2.7.1.2
   ATP + D-Glucose -> ADP + D-Glucose 6-phosphate + H+  (cytosol)
   Genes: WP_013033956.1

6. Glucose-6-phosphate isomerase (PGI), EC 5.3.1.9
   D-Glucose 6-phosphate <-> D-Fructose 6-phosphate  (cytosol)
   Genes: WP_013032160.1

7. Phosphofructokinase (PFK), EC 2.7.1.11
   ATP + D-Fructose 6-phosphate -> ADP + D-Fructose 1,6-bisphosphate + H+  (cytosol)
   Genes: WP_013031587.1 or (WP_013031587.1 and WP_013032602.1)

8. Fructose-bisphosphate aldolase (FBA), EC 4.1.2.13
   D-Fructose 1,6-bisphosphate <-> Dihydroxyacetone phosphate + Glyceraldehyde 3-phosphate  (cytosol)
   Genes: WP_013032392.1 or WP_013034322.1

9. Triose-phosphate isomerase (TPI), EC 5.3.1.1
   Dihydroxyacetone phosphate <-> Glyceraldehyde 3-phosphate  (cytosol)
   Genes: WP_013034571.1

10. Glyceraldehyde-3-phosphate dehydrogenase (GAPD), EC 1.2.1.59
   Glyceraldehyde 3-phosphate + Nicotinamide adenine dinucleotide + Phosphate <-> 3-Phospho-D-glyceroyl phosphate + H+ + Nicotinamide adenine dinucleotide - reduced  (cytosol)
   Genes: WP_013034325.1

11. Phosphoglycerate kinase (PGK), EC 2.7.2.3
   3-Phospho-D-glycerate + ATP <-> 3-Phospho-D-glyceroyl phosphate + ADP  (cytosol)
   Genes: WP_013034324.1

12. Fructose-bisphosphatase (FBP), EC 3.1.3.11
   D-Fructose 1,6-bisphosphate + H2O -> D-Fructose 6-phosphate + Phosphate  (cytosol)
   Genes: WP_013031129.1

13. Phosphoglycerate mutase (PGM), EC 5.4.2.12
   D-Glycerate 2-phosphate <-> 3-Phospho-D-glycerate  (cytosol)
   Genes: WP_013031140.1 or WP_013031947.1 or WP_013032227.1 or WP_013032303.1 or WP_013032601.1 or WP_041355482.1

14. 1,4-alpha-glucan branching enzyme (glycogen -> bglycogen) (GLBRAN2), EC 2.4.1.18
   Glycogen -> Branching glycogen  (cytosol)
   Genes: WP_013032161.1

15. Glycogen debranching enzyme (bglycogen -> glycogen) (GLDBRAN2), EC 2.4.1.18
   Branching glycogen -> Glycogen  (cytosol)
   Genes: WP_013032296.1

16. Glycogen phosphorylase (GLCP)
   Glycogen + Phosphate -> D-Glucose 1-phosphate  (cytosol)
   Genes: WP_013032161.1 or WP_013033700.1 or WP_013033998.1 or WP_041355558.1

17. Glucose-1-phosphate adenylyltransferase (GLGC), EC 2.7.7.27
   ATP + D-Glucose 1-phosphate + H+ -> ADPglucose + Diphosphate  (cytosol)
   Genes: WP_013032162.1 or WP_013032531.1

18. Glycogen synthase (ADPGlc) (GLCS1), EC 2.4.1.21
   ADPglucose -> ADP + Glycogen + H+  (cytosol)
   Genes: WP_013033168.1 or WP_013034271.1